# Cellular respiration > oxidative phosphorylation > cytochrome c

Organism: Chlamydomonas reinhardtii
Source: MapMan bin assignment (PLAZA 5.0)

Cellular respiration > oxidative phosphorylation > cytochrome c > cytochrome c protein (1):
- CHLRE_12g522600v5 (uncharacterized protein)

Cellular respiration > oxidative phosphorylation > cytochrome c > CCHL cytochrome c maturation system (system III) (2):
- CHLRE_16g690050v5 (uncharacterized protein)
- CHLRE_12g525700v5 (uncharacterized protein)

Identifier: 2.4.4
Parent bin: Cellular respiration > oxidative phosphorylation
Child terms with annotated genes: Cellular respiration > oxidative phosphorylation > cytochrome c > cytochrome c protein (1); Cellular respiration > oxidative phosphorylation > cytochrome c > CCHL cytochrome c maturation system (system III) (2)
